Type II secretion/Type IV pili in Croceibacterium atlanticum 26DY36

Genome GCF_001008165.2 (Alphaproteobacteria); 1 of 27 orthologous groups present.

- PilF, Type IV pilus assembly pilotin PilF, contains TPR repeats (COG3063): WYH_RS01360 (WP_156320033.1, 167 aa)
Not found in this genome: EpsS (COG6003), FimT (COG4970), GspC (COG3031), GspD (COG1450), GspE (COG2804), GspF (COG1459), GspL (COG4972), GspM (COG3166), GspN (COG6001), GspO (COG1989), GspO (COG2165), GspS (COG6002), ComE (COG4796), PulJ (COG4795), PilO (COG3167), FimV (COG3170), PilA (COG4969), PilE (COG4968), PilJ (COG6004), PilT (COG2805), PilV (COG4967), PilW (COG4966), PilX (COG4726), PilY1 (COG3419), PilX2 (COG6006), PilY2 (COG6005)
